Organism: Homo sapiens
Evidence: text mining, prediction, high-throughput screens or automatic expansion of pathway diagrams; not curated as such by hand

Text-mined or predicted regulation:
Transcription factors without a cited paper, each regulates transcription of [this gene product]: CTCF [PAZAR, DoRothEA confidence D]

Intercellular roles and location: ecm, secreted

Target: DEFB131A
Identifier: P59861
Protein name: Beta-defensin 131A